Organism: Pseudomonas palleroniana. Proteins placed by automatic annotation (unreviewed entries).

Sub-pathway: xanthine from guanine
Step 1 of 1: guanine deaminase (EC 3.5.4.3). Genes: guaD (C9383_27280, A0A1H5MYA1)
  guanine + H2O + H(+) = xanthine + NH4(+) [RHEA:14665]

Pathway: guanine degradation (purine metabolism) in Pseudomonas palleroniana.
